Pathway: Vancomycin resistance - Paenibacillus macerans
KEGG pathway pmae01502
Organism: Paenibacillus macerans (Prokaryotes > Bacteria > Bacilli > Paenibacillus)
The steps and any description are KEGG's general ones. This genome's genes are matched to them by orthology.
Only part of this genome's gene assignments is listed here.
Class: Human Diseases > Drug resistance: antimicrobial

Vancomycin (VCM) is a glycopeptide antibiotic agent that inhibits the synthesis of peptidolgycan in the production of bacterial cell walls. It is active in most Gram-positive bacteria and acts by binding to the D-Ala-D-Ala C-terminus of pentapeptide, thus blocking the addition of subunits to the peptidoglycan backbone. The resistance to VCM was first described among enterococci in the late 1980s in Europe. Subsequently, vancomycin-resistant enteococci (VRE) have been observed in many countries. The genes encoding resistance are carried on plasmids that can tranfer themselves from cell to cell and on tranponsons that can jump from plamids to the chromosome. Up to now, at least six resistance operon types are characterized, namely VanA, VanB, VanC, VanD, VanE and VanG. The VanA and VanB operons are detected on plasmids or in the chromosome, whereas the rest are found in the chromosome. In addition, Streptomyces, which is non-pathogenic, non-glycopeptide-producing actinomycete, also shows high-level resistance to VCM. In Streptomyces, novel genes (vanK and vanJ) are characterized with no counterparts found in the resistance clusters of pathogenic bacteria. The expression of vancomycin resistance pathway is induced by the VanS-VanR two component system, and D-Ala-D-Lac or D-Ala-D-Ser dipsipeptides are formed in place of D-Ala-D-Ala dipeptide. Thus, VCM cannot bind to pentadepsipeptide[D-Lac] or pentadepsipeptide[D-Ser]. The D-Ala-D-Lac variation shows high levels of resistance to VCM, especially in VanA type, wheras the D-Ala-D-Ser variation shows low levels of resistance. The modified pepidoglycan can interact with cross-linking enzymes (PBPs), thus cell wall is successfully formed.

[Interactions and regulation (reference wiring, genes placed by orthology)]
Vancomycin is linked to LMZ02_20985 [vanSC] (relation type not given).
LMZ02_20985 [vanSC] activates vanR/LMZ02_03600 [vanRC] by phosphorylation.
vanR/LMZ02_03600 [vanRC] induces expression of vanX/LMZ02_28660 [vanX], LMZ02_20980 [vanH], vanA and LMZ02_02645 [vanY]/LMZ02_03790 [vanY].

[Genes]
mraY (LMZ02_26270): phospho-N-acetylmuramoyl-pentapeptide-transferase [K01000; EC 2.7.8.13]
alr (LMZ02_11700): alanine racemase [K01775; EC 5.1.1.1]
alr (LMZ02_13025): alanine racemase [K01775; EC 5.1.1.1]
LMZ02_26275: UDP-N-acetylmuramoyl-tripeptide--D-alanyl-D-alanine ligase [K01929; EC 6.3.2.10]
murG (LMZ02_26255): UDP-N-acetylglucosamine--N-acetylmuramyl-(pentapeptide) pyrophosphoryl-undecaprenol N-acetylglucosamine transferase [K02563; EC 2.4.1.227]
LMZ02_02645: zinc D-Ala-D-Ala carboxypeptidase [K07260; EC 3.4.17.14]
LMZ02_03790: zinc D-Ala-D-Ala carboxypeptidase [K07260; EC 3.4.17.14]
vanX (LMZ02_20970): D-Ala-D-Ala dipeptidase VanX [K08641; EC 3.4.13.22]
LMZ02_28660: zinc D-Ala-D-Ala dipeptidase [K08641; EC 3.4.13.22]
vanA (LMZ02_20975): D-alanine--(R)-lactate ligase [K15739; EC 6.1.2.1]
LMZ02_12795: vancomycin resistance protein VanW [K18346]
LMZ02_20980: D-specific alpha-keto acid dehydrogenase [K18347; EC 1.1.1.-]
LMZ02_03600: two-component system, OmpR family, response regulator VanR [K18349]
vanR (LMZ02_20990): VanR-ABDEGLN family response regulator transcription factor [K18349]
LMZ02_20985: two-component system, OmpR family, sensor histidine kinase VanS [K18350; EC 2.7.13.3]
